# Cell cycle organisation > cytokinesis > cell-plate formation > SNARE cell-plate vesicle fusion complex

Organism: Setaria italica
Source: MapMan bin assignment (PLAZA 5.0)

Cell cycle organisation > cytokinesis > cell-plate formation > SNARE cell-plate vesicle fusion complex > Qa-SNARE component KNOLLE (2):
Seita.9G101200, Seita.7G214300

Cell cycle organisation > cytokinesis > cell-plate formation > SNARE cell-plate vesicle fusion complex > Qb-SNARE component NPSN11 (1):
Seita.4G280200

Cell cycle organisation > cytokinesis > cell-plate formation > SNARE cell-plate vesicle fusion complex > Qc-SNARE component SYP71 (2):
Seita.2G183900, Seita.3G154600

Cell cycle organisation > cytokinesis > cell-plate formation > SNARE cell-plate vesicle fusion complex > R-SNARE component VAMP721/VAMP722 (5):
- Seita.9G049300
- Seita.9G528300
- Seita.3G407800
- Seita.2G071400
- Seita.2G097000

Identifier: 13.4.2.3
Parent bin: Cell cycle organisation > cytokinesis > cell-plate formation
Child terms with annotated genes: Cell cycle organisation > cytokinesis > cell-plate formation > SNARE cell-plate vesicle fusion complex > Qa-SNARE component KNOLLE (2); Cell cycle organisation > cytokinesis > cell-plate formation > SNARE cell-plate vesicle fusion complex > Qb-SNARE component NPSN11 (1); Cell cycle organisation > cytokinesis > cell-plate formation > SNARE cell-plate vesicle fusion complex > Qc-SNARE component SYP71 (2); Cell cycle organisation > cytokinesis > cell-plate formation > SNARE cell-plate vesicle fusion complex > R-SNARE component VAMP721/VAMP722 (5)
